Pathway: Sulfur metabolism - Solanum lycopersicum (tomato)
KEGG pathway sly00920
Organism: Solanum lycopersicum (tomato) (Eukaryotes > Plants > Eudicots > Nightshade family)
Projected from a reference pathway through KEGG orthologs, so not all of it need apply to this organism.
Class: Metabolism > Energy metabolism

Sulfur is an essential element for life and the metabolism of organic sulfur compounds plays an important role in the global sulfur cycle. Sulfur occurs in various oxidation states ranging from +6 in sulfate to -2 in sulfide (H2S). Sulfate reduction can occur in both an energy consuming assimilatory pathway and an energy producing dissimilatory pathway. The assimilatory pathway, which is found in a wide range of organisms, produces reduced sulfur compounds for the biosynthesis of S-containing amino acids and does not lead to direct excretion of sulfide. In the dissimilatory pathway, which is restricted to obligatory anaerobic bacterial and archaeal lineages, sulfate (or sulfur) is the terminal electron acceptor of the respiratory chain producing large quantities of inorganic sulfide. Both pathways start from the activation of sulfate by reaction with ATP to form adenylyl sulfate (APS). In the assimilatory pathway APS is converted to 3'-phosphoadenylyl sulfate (PAPS) and then reduced to sulfite, and sulfite is further reduced to sulfide by the assimilatory sulfite reductase. In the dissimilatory pathway APS is directly reduced to sulfite, and sulfite is further reduced to sulfide by the dissimilatory sulfite reductase. The capacity for oxidation of sulfur is quite widespread among bacteria and archaea, comprising phototrophs and chemolithoautotrophs. The SOX (sulfur-oxidation) system is a well-known sulfur oxidation pathway and is found in both photosynthetic and non-photosynthetic sulfur-oxidizing bacteria. Green sulfur bacteria and purple sulfur bacteria carry out anoxygenic photosynthesis with reduced sulfur compounds such as sulfide and elemental sulfur, as well as thiosulfate (in some species with the SOX system), as the electron donor for photoautotrophic growth. In some chemolithoautotrophic sulfur oxidizers (such as Thiobacillus denitrificans), it has been suggested that dissimilatory sulfur reduction enzymes operate in the reverse direction, forming a sulfur oxidation pathway from sulfite to APS and then to sulfate.

Assimilatory sulfate reduction, plants, sulfate => H2S (module M00987, complete in this genome)
1) Sulfate <=> Adenylyl sulfate. ATP + Sulfate <=> Diphosphate + Adenylyl sulfate (R00529, EC 2.7.7.4). Catalysed by 3'-phosphoadenosine 5'-phosphosulfate synthase: 101256255, 101256557, 101259979.
2) Adenylyl sulfate => Sulfite. AMP + Sulfite + Glutathione disulfide <=> Adenylyl sulfate + 2 Glutathione (R05717, EC 1.8.4.9). Catalysed by adenylyl-sulfate reductase (glutathione): 101252466, 101257319, 544267.
3) Sulfite <=> Hydrogen sulfide. Hydrogen sulfide + 6 Oxidized ferredoxin + 3 H2O <=> Sulfite + 6 Reduced ferredoxin + 6 H+ (R00859, EC 1.8.7.1). Catalysed by sulfite reductase (ferredoxin): 101055609.

Cysteine biosynthesis, serine => cysteine (module M00021, complete in this genome)
1) L-Serine => O-Acetyl-L-serine. L-Serine + Acetyl-CoA <=> O-Acetyl-L-serine + CoA (R00586, EC 2.3.1.30). Catalysed by serine O-acetyltransferase: 101245503, 101253958, 101257583, 101266998.
2) O-Acetyl-L-serine + Hydrogen sulfide => L-Cysteine. O-Acetyl-L-serine + Hydrogen sulfide <=> L-Cysteine + Acetate (R00897, EC 2.5.1.47). Catalysed by cysteine synthase: 101244415, 101245992, 101246283, 101246567, 101253301, 101254617, 101256331; L-3-cyanoalanine synthase/ cysteine synthase: 101253940, 101255033.

Further reactions
* Adenylyl sulfate => 3'-Phosphoadenylyl sulfate. ATP + Adenylyl sulfate <=> ADP + 3'-Phosphoadenylyl sulfate (R00509, EC 2.7.1.25). Catalysed by adenylylsulfate kinase: 101247286, 101262973, 101267663; 3'-phosphoadenosine 5'-phosphosulfate synthase: 101256255, 101256557, 101259979.
* Sulfate <=> Adenylyl sulfate. ADP + Sulfate <=> Orthophosphate + Adenylyl sulfate (R00530, EC 2.7.7.5). Catalysed by sulfate adenylyltransferase (ADP) / adenylylsulfatase: 101265563.
* Adenylyl sulfate => Sulfate. Adenylyl sulfate + H2O <=> AMP + Sulfate (R00531, EC 3.6.2.1). Catalysed by sulfate adenylyltransferase (ADP) / adenylylsulfatase: 101265563.
* 3'-Phosphoadenylyl sulfate => Adenylyl sulfate. 3'-Phosphoadenylyl sulfate + H2O <=> Adenylyl sulfate + Orthophosphate (R00508, EC 3.1.3.7). Catalysed by 3'(2'), 5'-bisphosphate nucleotidase: 101246318, 101251056, 101251352, 101259503; 3'(2'), 5'-bisphosphate nucleotidase / inositol polyphosphate 1-phosphatase: 101267407.
* Sulfite => Sulfate. Sulfite + Oxygen + H2O <=> Sulfate + Hydrogen peroxide (R00533, EC 1.8.3.1). Catalysed by sulfite oxidase: SO (100134877).
* S-Sulfanylglutathione => Sulfite. S-Sulfanylglutathione + Oxygen + H2O <=> Glutathione + Sulfite (R08678, EC 1.13.11.18). Catalysed by sulfur dioxygenase: 101254405, 101268552.
* Methanethiol => Hydrogen sulfide. Methanethiol + Oxygen + H2O <=> Hydrogen sulfide + Formaldehyde + Hydrogen peroxide (R01851, EC 1.8.3.4). Catalysed by methanethiol oxidase: 101249583.
* Thiosulfate => Sulfite. Thiosulfate + Cyanide ion <=> Sulfite + Thiocyanate (R01931, EC 2.8.1.1). Catalysed by thiosulfate/3-mercaptopyruvate sulfurtransferase: MST1 (100301939), MST2 (100301940).

Compounds on the reference map, across all species
Acetate; Succinate; 3'-Phosphoadenylyl sulfate; Adenosine 3',5'-bisphosphate; Sulfate; L-Serine; L-Methionine; Acetaldehyde; Sulfur; Sulfite; L-Cysteine; L-Homocysteine; Propanoate; Adenylyl sulfate; Taurine; L-Homoserine; Hydrogen sulfide; Thiosulfate; Methanethiol; Acrylic acid; Dimethyl sulfide; Propenoyl-CoA; O-Acetyl-L-serine; 3-Hydroxypropanoate; O-Succinyl-L-homoserine; 4-Methylthio-2-oxobutanoic acid; Trithionate; Tetrathionate; S-Methyl-L-methionine; 2-(Methylthio)ethanesulfonate; S,S-Dimethyl-beta-propiothetin; 3-(Methylthio)propanoate; Dimethyl sulfone; Dimethyl sulfoxide; Methanesulfonic acid; Alkanesulfonate; S-Sulfanylglutathione; Polysulfide; 3-(Methylthio)propanoyl-CoA; 3-(Methylthio)acryloyl-CoA; (2R)-2-Hydroxy-4-(methylsulfanyl)butanoate; (2R)-4-(Dimethylsulfaniumyl)-2-hydroxybutanoate; Protein-trisulfide; 3-Aminopropyl(dimethyl)sulfanium; 3-Dimethylsulfoniopropionaldehyde

Modules complete in this genome
* Cysteine biosynthesis, serine => cysteine (M00021)
* Assimilatory sulfate reduction, plants, sulfate => H2S (M00987)

Related pathways
* Glycine, serine and threonine metabolism; Cysteine and methionine metabolism; Propanoate metabolism

References
* Grein F et al. Unifying concepts in anaerobic respiration: Insights from dissimilatory sulfur metabolism. Biochim Biophys Acta 1827:145-60 (2013) doi:10.1016/j.bbabio.2012.09.001
* Fauque GD and Barton LL. Hemoproteins in dissimilatory sulfate- and sulfur-reducing prokaryotes. Adv Microb Physiol 60:1-90 (2012) doi:10.1016/B978-0-12-398264-3.00001-2
* Sakurai H et al. Inorganic sulfur oxidizing system in green sulfur bacteria. Photosynth Res 104:163-76 (2010) doi:10.1007/s11120-010-9531-2
* Falkenby LG et al. Quantitative proteomics of Chlorobaculum tepidum: insights into the sulfur metabolism of a phototrophic green sulfur bacterium. FEMS Microbiol Lett 323:142-50 (2011) doi:10.1111/j.1574-6968.2011.02370.x
* Gregersen LH et al. Mechanisms and evolution of oxidative sulfur metabolism in green sulfur bacteria. Front Microbiol 2:116 (2011) doi:10.3389/fmicb.2011.00116
* Beller HR et al. The genome sequence of the obligately chemolithoautotrophic, facultatively anaerobic bacterium Thiobacillus denitrificans. J Bacteriol 188:1473-88 (2006) doi:10.1128/JB.188.4.1473-1488.2006
* Pott AS and Dahl C. Sirohaem sulfite reductase and other proteins encoded by genes at the dsr locus of Chromatium vinosum are involved in the oxidation of intracellular sulfur. Microbiology 144 ( Pt 7):1881-94 (1998) PMID:9695921
* Frigaard NU and Dahl C. Sulfur metabolism in phototrophic sulfur bacteria. Adv Microb Physiol 54:103-200 (2009) doi:10.1016/S0065-2911(08)00002-7
